Phosphate and sulfur in Corynebacterium glutamicum ATCC 13032
Subsystem of EMBL GEMs Corynebacterium glutamicum ATCC 13032, a genome-scale metabolic model of Corynebacterium glutamicum ATCC 13032. It holds 7 reactions and 1 gene.
The model file names no subsystems; reactions are grouped by the subsystem or pathway that their identifiers have in BiGG, VMH, KEGG or MetaCyc, so a group may be only a fragment of its pathway.

reaction | equation | compartment | EC | gene rule | PMID
FDMO1: FMN dependent monooxygenase  ethanesulfonate | O2 + Ethanesulfonate + Flavin mononucleotide reduced -> Acetaldehyde + FMN + H+ + H2O + Sulfite | cytosol | - | NP_600444.1 | -
FDMO_1: FmnRD dependent monooxygenase  methanesulfonate | Methanesulfonate + O2 + Flavin mononucleotide reduced -> Formaldehyde + FMN + H+ + H2O + Sulfite | cytosol | - | NP_600444.1 | -
FDMO2_1: FMN dependent monooxygenase  butanesulfonate | O2 + Butanesulfonate + Flavin mononucleotide reduced -> Butanal + FMN + H+ + H2O + Sulfite | cytosol | - | NP_600444.1 | -
FDMO3_1: FMN dependent monooxygenase  hexanesulfonate | O2 + Flavin mononucleotide reduced + Hexanesulfonate -> FMN + H+ + H2O + Sulfite + Hexanal | cytosol | - | NP_600444.1 | -
FDMO4_1: FMN dependent monooxygenase  taurine | O2 + Taurine + Flavin mononucleotide reduced -> FMN + H+ + H2O + Sulfite + Aminoacetaldehyde | cytosol | - | NP_600444.1 | -
FDMO5_1: FMN dependent monooxygenase  sulfoacetate | O2 + Flavin mononucleotide reduced + Sulfoacetate -> FMN + Glyoxylate + H+ + H2O + Sulfite | cytosol | - | NP_600444.1 | -
FDMO6_1: FMN dependent monooxygenase  isethionate | O2 + Flavin mononucleotide reduced + Isethionate -> FMN + Glycolaldehyde + H+ + H2O + Sulfite | cytosol | - | NP_600444.1 | -